A KEGG organism pathway
Organism: Halodesulfurarchaeum formicicum HTSR1 (Prokaryotes > Archaea > Methanobacteriota > Halodesulfurarchaeum)
Projected from a reference pathway through KEGG orthologs, so not all of it need apply to this organism.

## Reactions
- L-Tryptophan => Indole. L-Tryptophan + H2O <=> Indole + Pyruvate + Ammonia (R00673, EC 4.1.99.1). Catalysed by tryptophanase: HTSR_0012.
- 3-Hydroxyanthranilate => Cinnavalininate. 2 3-Hydroxyanthranilate + 4 Oxygen <=> Cinnavalininate + 2 Superoxide + 2 Hydrogen peroxide + 2 H+ (R02670, EC 1.11.1.21). Catalysed by catalase-peroxidase: katG (HTSR_1111).
- Indole-3-acetaldehyde => Indole-3-acetate. Indole-3-acetaldehyde + NAD+ + H2O <=> Indole-3-acetate + NADH + H+ (R02678, EC 1.2.1.3). Catalysed by aldehyde dehydrogenase (NAD+): HTSR_0222.
- (Indol-3-yl)acetamide => Indole-3-acetate. (Indol-3-yl)acetamide + H2O <=> Indole-3-acetate + Ammonia (R03096, EC 3.5.1.4). Catalysed by amidase: HTSR_0209.
- 2-Oxoadipate => Glutaryl-CoA. 2-Oxoadipate + CoA + NAD+ <=> Glutaryl-CoA + CO2 + NADH + H+ (R01933, EC 1.2.1.-). Catalysed by dihydrolipoyl dehydrogenase: HTSR_0182.
- Acetoacetyl-CoA => Acetyl-CoA. 2 Acetyl-CoA <=> CoA + Acetoacetyl-CoA (R00238, EC 2.3.1.9). Catalysed by acetyl-CoA C-acetyltransferase: fadA (HTSR_1165).
- 5-Hydroxyindoleacetaldehyde => 5-Hydroxyindoleacetate. 5-Hydroxyindoleacetaldehyde + NAD+ + H2O <=> 5-Hydroxyindoleacetate + H+ + NADH (R04903, EC 1.2.1.3). Catalysed by aldehyde dehydrogenase (NAD+): HTSR_0222.

This pathway is Tryptophan metabolism - Halodesulfurarchaeum formicicum HTSR1.
KEGG pathway halh00380
Class: Metabolism > Amino acid metabolism
